DTMP biosynthesis via salvage pathway in Methylorubrum extorquens AM1

Class: Pyrimidine metabolism. Proteins placed by automatic annotation (unreviewed entries).

Sub-pathway: dTMP from thymine
Step 1 of 2: thymidine phosphorylase (EC 2.4.2.4); pyrimidine-nucleoside phosphorylase (EC 2.4.2.2). Genes: deoA (MexAM1_META1p3168, C5AWR0)
  thymidine + phosphate = 2-deoxy-alpha-D-ribose 1-phosphate + thymine [RHEA:16037]
